L-leucine biosynthesis in Thiohalocapsa marina

Class: Amino-acid biosynthesis. Proteins placed by automatic annotation (unreviewed entries).

Sub-pathway: L-leucine from 3-methyl-2-oxobutanoate
Step 1 of 4: 2-isopropylmalate synthase (EC 2.3.3.13). Genes: leuA (F2Q65_17075, A0A5M8FDG5), leuA (F2Q65_03160, A0A5M8FRL9)
  3-methyl-2-oxobutanoate + acetyl-CoA + H2O = (2S)-2-isopropylmalate + CoA + H(+) [RHEA:21524]
Step 2 of 4: 3-isopropylmalate dehydratase (EC 4.2.1.33). Genes: leuC (F2Q65_03700, A0A5M8FT70), leuD (F2Q65_03705, A0A5M8FT77)
  (2R,3S)-3-isopropylmalate = (2S)-2-isopropylmalate [RHEA:32287]
Step 3 of 4: 3-isopropylmalate dehydrogenase (EC 1.1.1.85). Genes: leuB (F2Q65_03710, A0A5M8FT96)
  (2R,3S)-3-isopropylmalate + NAD(+) = 4-methyl-2-oxopentanoate + CO2 + NADH [RHEA:32271]
Step 4 of 4: branched-chain-amino-acid transaminase (EC 2.6.1.42). Genes: ilvE (F2Q65_12655, A0A5M8FJY7)
  L-isoleucine + 2-oxoglutarate = (S)-3-methyl-2-oxopentanoate + L-glutamate [RHEA:24801]
  L-leucine + 2-oxoglutarate = 4-methyl-2-oxopentanoate + L-glutamate [RHEA:18321]
  L-valine + 2-oxoglutarate = 3-methyl-2-oxobutanoate + L-glutamate [RHEA:24813]

Not placed at a step:
Member: homocitrate synthase (EC 2.3.3.14). Genes: F2Q65_06370 (A0A5M8FPT5)
  acetyl-CoA + 2-oxoglutarate + H2O = (2R)-homocitrate + CoA + H(+) [RHEA:12929]
